Organism: Frondihabitans australicus. Proteins placed by automatic annotation (unreviewed entries).

Sub-pathway: protein N(6)-(lipoyl)lysine from octanoyl-[acyl-carrier-protein]
Step 1 of 2: lipoyl(octanoyl) transferase (EC 2.3.1.181). Genes: lipB (C8E83_0761, A0A495ICD5)
  octanoyl-[ACP] + L-lysyl-[protein] = N(6)-octanoyl-L-lysyl-[protein] + holo-[ACP] + H(+) [RHEA:17665]
Step 2 of 2: lipoyl synthase (EC 2.8.1.8). Genes: lipA (C8E83_0760, A0A495IF59)
  [[Fe-S] cluster scaffold protein carrying a second [4Fe-4S](2+) cluster] + N(6)-octanoyl-L-lysyl-[protein] + 2 oxidized [2Fe-2S]-[ferredoxin] + 2 S-adenosyl-L-methionine + 4 H(+) = [[Fe-S] cluster scaffold protein] + N(6)-[(R)-dihydrolipoyl]-L-lysyl-[protein] + 4 Fe(3+) + 2 hydrogen sulfide + 2 5'-deoxyadenosine + 2 L-methionine + 2 reduced [2Fe-2S]-[ferredoxin] [RHEA:16585]

Pathway: protein lipoylation via endogenous pathway (protein modification) in Frondihabitans australicus.
